# Chromatin organisation > post-translational histone modification > histone acetylation > NuA4 histone acetyltransferase complex > TINTIN module

Organism: Oryza sativa Japonica Group
Source: MapMan bin assignment (MapMan store resource 541)

Chromatin organisation > post-translational histone modification > histone acetylation > NuA4 histone acetyltransferase complex > TINTIN module > component EAF7 (1):
LOC4339296

Chromatin organisation > post-translational histone modification > histone acetylation > NuA4 histone acetyltransferase complex > TINTIN module > methylation reader component MRG (3):
LOC4334885, LOC4350689, LOC_Os11g34305

Identifier: 12.3.2.1.3
Parent bin: Chromatin organisation > post-translational histone modification > histone acetylation > NuA4 histone acetyltransferase complex
Child terms with annotated genes: Chromatin organisation > post-translational histone modification > histone acetylation > NuA4 histone acetyltransferase complex > TINTIN module > component EAF7 (1); Chromatin organisation > post-translational histone modification > histone acetylation > NuA4 histone acetyltransferase complex > TINTIN module > methylation reader component MRG (3)
